A KEGG organism pathway
Organism: Geoalkalibacter halelectricus (Prokaryotes > Bacteria > Thermodesulfobacteriota > Geoalkalibacter)
Derived from the reference map by orthology, which does not show that the pathway is active here.

Reaction sequence 1
1) Pyruvate + Thiamin diphosphate => 2-(alpha-Hydroxyethyl)thiamine diphosphate. Pyruvate + Thiamin diphosphate <=> 2-(alpha-Hydroxyethyl)thiamine diphosphate + CO2 (R00014, EC 1.2.4.1). Catalysed by pyruvate dehydrogenase E1 component subunit alpha: pdhA (L9S41_05785); pyruvate dehydrogenase E1 component subunit beta: L9S41_05790.
2) 2-(alpha-Hydroxyethyl)thiamine diphosphate + Enzyme N6-(lipoyl)lysine <=> [Dihydrolipoyllysine-residue acetyltransferase] S-acetyldihydrolipoyllysine + Thiamin diphosphate (R03270, EC 1.2.4.1). Catalysed by pyruvate dehydrogenase E1 component subunit alpha: pdhA; pyruvate dehydrogenase E1 component subunit beta: L9S41_05790.
3) [Dihydrolipoyllysine-residue acetyltransferase] S-acetyldihydrolipoyllysine <=> Acetyl-CoA + Enzyme N6-(dihydrolipoyl)lysine. Acetyl-CoA + Enzyme N6-(dihydrolipoyl)lysine <=> CoA + [Dihydrolipoyllysine-residue acetyltransferase] S-acetyldihydrolipoyllysine (R02569, EC 2.3.1.12). Catalysed by pyruvate dehydrogenase E2 component (dihydrolipoyllysine-residue acetyltransferase): L9S41_05795.
* Alternative to steps 1-3: Pyruvate => Acetyl-CoA. Pyruvate + CoA + NAD+ <=> Acetyl-CoA + CO2 + NADH + H+ (R00209, EC 1.2.1.104). Catalysed by pyruvate dehydrogenase E1 component subunit alpha: pdhA; pyruvate dehydrogenase E1 component subunit beta: L9S41_05790; dihydrolipoyl dehydrogenase: L9S41_03600, lpdA (L9S41_15230); pyruvate dehydrogenase E2 component (dihydrolipoyllysine-residue acetyltransferase): L9S41_05795. Alternatively: 2 Reduced ferredoxin + Acetyl-CoA + CO2 + 2 H+ <=> 2 Oxidized ferredoxin + Pyruvate + CoA (R01196, EC 1.2.7.1, 1.2.7.11). Catalysed by 2-oxoglutarate/2-oxoacid ferredoxin oxidoreductase subunit alpha: L9S41_08160, L9S41_15735; 2-oxoglutarate/2-oxoacid ferredoxin oxidoreductase subunit beta: L9S41_08165, L9S41_15740; pyruvate-ferredoxin/flavodoxin oxidoreductase: nifJ (L9S41_11485). Alternatively: Pyruvate + CoA + Oxidized flavodoxin <=> Acetyl-CoA + CO2 + Reduced flavodoxin (R10866, EC 1.2.8.1). Catalysed by pyruvate-ferredoxin/flavodoxin oxidoreductase: nifJ.
4) Enzyme N6-(dihydrolipoyl)lysine <=> Enzyme N6-(lipoyl)lysine. Enzyme N6-(dihydrolipoyl)lysine + NAD+ <=> Enzyme N6-(lipoyl)lysine + NADH + H+ (R07618, EC 1.8.1.4). Catalysed by dihydrolipoyl dehydrogenase: L9S41_03600, lpdA.

Reaction sequence 2
1) Acetyl-CoA <=> Acetyl phosphate. Acetyl-CoA + Orthophosphate <=> CoA + Acetyl phosphate (R00230, EC 2.3.1.8). Catalysed by phosphate acetyltransferase: pta (L9S41_11235).
2) Acetyl phosphate <=> Acetate. ATP + Acetate <=> ADP + Acetyl phosphate (R00315, EC 2.7.2.1). Catalysed by acetate kinase: L9S41_11240.

Reaction sequence 3
1) Phosphoenolpyruvate + CO2 => Oxaloacetate. Orthophosphate + Oxaloacetate <=> H2O + Phosphoenolpyruvate + CO2 (R00345, EC 4.1.1.31). Catalysed by phosphoenolpyruvate carboxylase: L9S41_04910.
2) Oxaloacetate <=> (S)-Malate. (S)-Malate + NAD+ <=> Oxaloacetate + NADH + H+ (R00342, EC 1.1.1.37). Catalysed by malate dehydrogenase: mdh (L9S41_15725).

Reaction sequence 4
1) (S)-Malate <=> Pyruvate + CO2. (S)-Malate + NADP+ <=> Pyruvate + CO2 + NADPH + H+ (R00216, EC 1.1.1.40). Catalysed by malate dehydrogenase (oxaloacetate-decarboxylating)(NADP+): L9S41_10770.
2) Pyruvate <=> Phosphoenolpyruvate. ATP + Pyruvate + Orthophosphate <=> AMP + Phosphoenolpyruvate + Diphosphate (R00206, EC 2.7.9.1). Catalysed by pyruvate, orthophosphate dikinase: ppdK (L9S41_00630).

Further reactions
* Pyruvate <=> Phosphoenolpyruvate. ATP + Pyruvate + H2O <=> AMP + Phosphoenolpyruvate + Orthophosphate (R00199, EC 2.7.9.2). Catalysed by pyruvate, water dikinase: ppsA (L9S41_07945).
* Phosphoenolpyruvate => Pyruvate. ATP + Pyruvate <=> ADP + Phosphoenolpyruvate (R00200, EC 2.7.1.40). Catalysed by pyruvate kinase: pyk (L9S41_10060).
* Acetyl phosphate => Acetate. Acetyl phosphate + H2O <=> Acetate + Orthophosphate (R00317, EC 3.6.1.7). Catalysed by acylphosphatase: L9S41_00415.
* Acetyl-CoA => Acetoacetyl-CoA. 2 Acetyl-CoA <=> CoA + Acetoacetyl-CoA (R00238, EC 2.3.1.9). Catalysed by acetyl-CoA C-acetyltransferase: L9S41_17460, L9S41_10260.
* Acetyl-CoA => (R)-2-Hydroxybutane-1,2,4-tricarboxylate. Acetyl-CoA + H2O + 2-Oxoglutarate <=> (R)-2-Hydroxybutane-1,2,4-tricarboxylate + CoA (R00271, EC 2.3.3.14). Catalysed by homocitrate synthase NifV: nifV (L9S41_01180).
* Pyruvate => Oxaloacetate. ATP + Pyruvate + HCO3- <=> ADP + Orthophosphate + Oxaloacetate (R00344, EC 6.4.1.1). Catalysed by pyruvate carboxylase: L9S41_15685.
* Acetyl-CoA => Malonyl-CoA. ATP + Acetyl-CoA + HCO3- <=> ADP + Orthophosphate + Malonyl-CoA (R00742, EC 6.4.1.2). Catalysed by acetyl-CoA carboxylase, biotin carboxylase subunit: accC (L9S41_07850); acetyl-CoA carboxylase carboxyl transferase subunit alpha: accA (L9S41_10465); acetyl-CoA carboxylase carboxyl transferase subunit beta: accD (L9S41_15130); acetyl-CoA carboxylase biotin carboxyl carrier protein: accB (L9S41_07845).
* Acetyl-CoA => alpha-Isopropylmalate. alpha-Isopropylmalate + CoA <=> Acetyl-CoA + 3-Methyl-2-oxobutanoic acid + H2O (R01213, EC 2.3.3.13). Catalysed by 2-isopropylmalate synthase: cimA (L9S41_05690), L9S41_13625.
* Oxaloacetate <=> Phosphoenolpyruvate. ATP + Oxaloacetate <=> ADP + Phosphoenolpyruvate + CO2 (R00341, EC 4.1.1.49). Catalysed by phosphoenolpyruvate carboxykinase (ATP): pckA (L9S41_02605).
* Phosphoenolpyruvate => Pyruvate. Nucleoside triphosphate + Pyruvate <=> NDP + Phosphoenolpyruvate (R02320, EC 2.7.1.40). Catalysed by pyruvate kinase: pyk.
* Oxaloacetate <=> Phosphoenolpyruvate. GTP + Oxaloacetate <=> GDP + Phosphoenolpyruvate + CO2 (R00431, EC 4.1.1.32). Catalysed by phosphoenolpyruvate carboxykinase (GTP): L9S41_02615.
* Oxaloacetate <=> Phosphoenolpyruvate. ITP + Oxaloacetate <=> IDP + Phosphoenolpyruvate + CO2 (R00726, EC 4.1.1.32). Catalysed by phosphoenolpyruvate carboxykinase (GTP): L9S41_02615.
* (S)-Malate <=> Fumarate. (S)-Malate <=> Fumarate + H2O (R01082, EC 4.2.1.2). Catalysed by fumarate hydratase, class I: L9S41_10255; fumarate hydratase, class II: L9S41_09670.
* (S)-Lactate <=> (R)-Lactate (R01450, EC 5.1.2.1). Catalysed by lactate racemase: larA (L9S41_11360).
* Ethanol <=> Acetaldehyde. Ethanol + NAD+ <=> Acetaldehyde + NADH + H+ (R00754, EC 1.1.1.1). Catalysed by alcohol dehydrogenase: L9S41_14735.
* (R)-S-Lactoylglutathione => (R)-Lactate. (R)-S-Lactoylglutathione + H2O <=> Glutathione + (R)-Lactate (R01736, EC 3.1.2.6). Catalysed by hydroxyacylglutathione hydrolase: L9S41_06620.
* (R)-S-Lactoylglutathione <=> Methylglyoxal. (R)-S-Lactoylglutathione <=> Glutathione + Methylglyoxal (R02530, EC 4.4.1.5). Catalysed by lactoylglutathione lyase: gloA (L9S41_04665).

Compounds on the reference map, across all species
Pyruvate; Acetyl-CoA; Acetate; Oxaloacetate; Succinate; Formate; Thiamin diphosphate; Phosphoenolpyruvate; Malonyl-CoA; Acetaldehyde; Fumarate; (S)-Malate; (S)-Lactate; Acetyl phosphate; (R)-Lactate; Acetoacetyl-CoA; (S)-Lactaldehyde; Ethanol; Methylglyoxal; (R)-Lactaldehyde; (R)-2-Hydroxybutane-1,2,4-tricarboxylate; (R)-2-Ethylmalate; alpha-Isopropylmalate; Acetylenedicarboxylate; (R)-S-Lactoylglutathione; 2-Hydroxyethylenedicarboxylate; 2-(alpha-Hydroxyethyl)thiamine diphosphate; Acetyl adenylate; 2-Propylmalate; Enzyme N6-(lipoyl)lysine; Enzyme N6-(dihydrolipoyl)lysine; [Dihydrolipoyllysine-residue acetyltransferase] S-acetyldihydrolipoyllysine

Name of this pathway: Pyruvate metabolism - Geoalkalibacter halelectricus
KEGG pathway ghc00620
Class: Metabolism > Carbohydrate metabolism

Modules complete in this genome
* Phosphate acetyltransferase-acetate kinase pathway, acetyl-CoA => acetate (M00579)
* CAM (Crassulacean acid metabolism), dark (M00168)
* Pyruvate oxidation, pyruvate => acetyl-CoA (M00307)
* CAM (Crassulacean acid metabolism), light (M00169)

Related pathways
* Glycolysis / Gluconeogenesis; Citrate cycle (TCA cycle); Fatty acid biosynthesis; Alanine, aspartate and glutamate metabolism; Glycine, serine and threonine metabolism; Valine, leucine and isoleucine biosynthesis; Lysine biosynthesis; Glyoxylate and dicarboxylate metabolism; Propanoate metabolism; Butanoate metabolism; Nicotinate and nicotinamide metabolism
